Gut microbiome atlas model msp_1867: Transport
Organism: unclassified Anaeroplasmataceae (metagenomic species pangenome msp_1867)
142 reactions.
The model file names no subsystems; reactions are grouped by the subsystem or pathway that their identifiers have in BiGG, VMH, KEGG or MetaCyc, so a group may be only a fragment of its pathway.

reaction | equation | compartment | EC | gene rule | PMID
t_Cl | Cl- [boundary] <=> Cl- [cytosol] | several | - | - | -
t_Sulfate | Sulfate [boundary] <=> Sulfate [cytosol] | several | - | - | -
t_Cu2+ | Cu2+ [boundary] <=> Cu2+ [cytosol] | several | - | - | -
t_Mg | Mg [boundary] <=> Mg [cytosol] | several | - | - | -
t_Ca2+ | Ca2+ [boundary] <=> Ca2+ [cytosol] | several | - | - | -
t_NH3 | NH3 [boundary] <=> NH3 [cytosol] | several | - | - | -
t_H2O | H2O [boundary] <=> H2O [cytosol] | several | - | - | -
t_Biomass | Biomass [boundary] <=> Biomass [cytosol] | several | - | - | -
t_Butyrate | Butyrate [boundary] <=> Butyrate [cytosol] | several | - | - | -
t_D-Lactate | D-Lactate [boundary] <=> D-Lactate [cytosol] | several | - | - | -
t_Ethanol | Ethanol [boundary] <=> Ethanol [cytosol] | several | - | - | -
t_Formate | Formate [boundary] <=> Formate [cytosol] | several | - | - | -
t_H2 | H2 [boundary] <=> H2 [cytosol] | several | - | - | -
t_Nitrite | Nitrite [boundary] <=> Nitrite [cytosol] | several | - | - | -
t_Phosphate | Phosphate [boundary] <=> Phosphate [cytosol] | several | - | - | -
t_Propionate | Propionate [boundary] <=> Propionate [cytosol] | several | - | - | -
t_O2 | O2 [boundary] <=> O2 [cytosol] | several | - | - | -
t_D-Glucose | D-Glucose [boundary] <=> D-Glucose [cytosol] | several | - | - | -
t_CO2 | CO2 [boundary] <=> CO2 [cytosol] | several | - | - | -
t_Acetate | Acetate [boundary] <=> Acetate [cytosol] | several | - | - | -
t_Succinate | Succinate [boundary] <=> Succinate [cytosol] | several | - | - | -
t_H2S | H2S [boundary] <=> H2S [cytosol] | several | - | - | -
t_Fe2 | Fe2+ [boundary] <=> Fe2+ [cytosol] | several | - | - | -
t_fe3 | fe3 [boundary] <=> fe3 [cytosol] | several | - | - | -
t_Acetaldehyde | Acetaldehyde [boundary] <=> Acetaldehyde [cytosol] | several | - | - | -
t_Adenosine | Adenosine [boundary] <=> Adenosine [cytosol] | several | - | - | -
t_AMP | AMP [boundary] <=> AMP [cytosol] | several | - | - | -
t_Amylotriose | Amylotriose [boundary] <=> Amylotriose [cytosol] | several | - | - | -
t_BIOT | BIOT [boundary] <=> BIOT [cytosol] | several | - | - | -
t_Choline | Choline [boundary] <=> Choline [cytosol] | several | - | - | -
t_Cytidine | Cytidine [boundary] <=> Cytidine [cytosol] | several | - | - | -
t_Cytosine | Cytosine [boundary] <=> Cytosine [cytosol] | several | - | - | -
t_DAlanine | D-Alanine [boundary] <=> D-Alanine [cytosol] | several | - | - | -
t_Deoxyadenosine | Deoxyadenosine [boundary] <=> Deoxyadenosine [cytosol] | several | - | - | -
t_Deoxycytidine | Deoxycytidine [boundary] <=> Deoxycytidine [cytosol] | several | - | - | -
t_Deoxyguanosine | Deoxyguanosine [boundary] <=> Deoxyguanosine [cytosol] | several | - | - | -
t_Deoxyinosine | Deoxyinosine [boundary] <=> Deoxyinosine [cytosol] | several | - | - | -
t_Deoxyuridine | Deoxyuridine [boundary] <=> Deoxyuridine [cytosol] | several | - | - | -
t_DRibose | D-Ribose [boundary] <=> D-Ribose [cytosol] | several | - | - | -
t_Glycerol | Glycerol [boundary] <=> Glycerol [cytosol] | several | - | - | -
t_GSH | GSH [boundary] <=> GSH [cytosol] | several | - | - | -
t_Guanine | Guanine [boundary] <=> Guanine [cytosol] | several | - | - | -
t_H2S2O3 | H2S2O3 [boundary] <=> H2S2O3 [cytosol] | several | - | - | -
t_Heme | Heme [boundary] <=> Heme [cytosol] | several | - | - | -
t_Homocysteine | Homocysteine [boundary] <=> Homocysteine [cytosol] | several | - | - | -
t_HYXN | HYXN [boundary] <=> HYXN [cytosol] | several | - | - | -
t_Inosine | Inosine [boundary] <=> Inosine [cytosol] | several | - | - | -
t_LACT | LACT [boundary] <=> LACT [cytosol] | several | - | - | -
t_LAlanine | L-Alanine [boundary] <=> L-Alanine [cytosol] | several | - | - | -
t_LArginine | L-Arginine [boundary] <=> L-Arginine [cytosol] | several | - | - | -
t_LAsparagine | L-Asparagine [boundary] <=> L-Asparagine [cytosol] | several | - | - | -
t_LAspartate | L-Aspartate [boundary] <=> L-Aspartate [cytosol] | several | - | - | -
t_LCysteine | L-Cysteine [boundary] <=> L-Cysteine [cytosol] | several | - | - | -
t_LGlutamate | L-Glutamate [boundary] <=> L-Glutamate [cytosol] | several | - | - | -
t_LGlutamine | L-Glutamine [boundary] <=> L-Glutamine [cytosol] | several | - | - | -
t_LHistidine | L-Histidine [boundary] <=> L-Histidine [cytosol] | several | - | - | -
t_LInositol | L-Inositol [boundary] <=> L-Inositol [cytosol] | several | - | - | -
t_LIsoleucine | L-Isoleucine [boundary] <=> L-Isoleucine [cytosol] | several | - | - | -
t_LLeucine | L-Leucine [boundary] <=> L-Leucine [cytosol] | several | - | - | -
t_LLysine | L-Lysine [boundary] <=> L-Lysine [cytosol] | several | - | - | -
t_LMethionine | L-Methionine [boundary] <=> L-Methionine [cytosol] | several | - | - | -
t_LPhenylalanine | L-Phenylalanine [boundary] <=> L-Phenylalanine [cytosol] | several | - | - | -
t_LThreonine | L-Threonine [boundary] <=> L-Threonine [cytosol] | several | - | - | -
t_LTryptophan | L-Tryptophan [boundary] <=> L-Tryptophan [cytosol] | several | - | - | -
t_LTyrosine | L-Tyrosine [boundary] <=> L-Tyrosine [cytosol] | several | - | - | -
t_LValine | L-Valine [boundary] <=> L-Valine [cytosol] | several | - | - | -
t_Maltose | Maltose [boundary] <=> Maltose [cytosol] | several | - | - | -
t_Niacin | Niacin [boundary] <=> Niacin [cytosol] | several | - | - | -
t_PPi | PPi [boundary] <=> PPi [cytosol] | several | - | - | -
t_XAN | XAN [boundary] <=> XAN [cytosol] | several | - | - | -
t_5Deoxyadenosine | 5'-Deoxyadenosine [boundary] <=> 5'-Deoxyadenosine [cytosol] | several | - | - | -
t_Acetoacetate | Acetoacetate [boundary] <=> Acetoacetate [cytosol] | several | - | - | -
t_CysGly | Cys-Gly [boundary] <=> Cys-Gly [cytosol] | several | - | - | -
t_Glycine | Glycine [boundary] <=> Glycine [cytosol] | several | - | - | -
t_Glycolaldehyde | Glycolaldehyde [boundary] <=> Glycolaldehyde [cytosol] | several | - | - | -
t_LProline | L-Proline [boundary] <=> L-Proline [cytosol] | several | - | - | -
t_Maltohexaose | Maltohexaose [boundary] <=> Maltohexaose [cytosol] | several | - | - | -
t_Methanol | Methanol [boundary] <=> Methanol [cytosol] | several | - | - | -
t_NAcetylDglucosamine | N-Acetyl-D-glucosamine [boundary] <=> N-Acetyl-D-glucosamine [cytosol] | several | - | - | -
t_Putrescine | Putrescine [boundary] <=> Putrescine [cytosol] | several | - | - | -
t_Pyridoxal | Pyridoxal [boundary] <=> Pyridoxal [cytosol] | several | - | - | -
t_Riboflavin | Riboflavin [boundary] <=> Riboflavin [cytosol] | several | - | - | -
t_Sorbitol | Sorbitol [boundary] <=> Sorbitol [cytosol] | several | - | - | -
t_Spermidine | Spermidine [boundary] <=> Spermidine [cytosol] | several | - | - | -
t_Sucrose | Sucrose [boundary] <=> Sucrose [cytosol] | several | - | - | -
t_Taurine | Taurine [boundary] <=> Taurine [cytosol] | several | - | - | -
t_Thiamin | Thiamin [boundary] <=> Thiamin [cytosol] | several | - | - | -
t_Thymidine | Thymidine [boundary] <=> Thymidine [cytosol] | several | - | - | -
t_Thyminose | Thyminose [boundary] <=> Thyminose [cytosol] | several | - | - | -
t_Uracil | Uracil [boundary] <=> Uracil [cytosol] | several | - | - | -
t_Uridine | Uridine [boundary] <=> Uridine [cytosol] | several | - | - | -
t_Mn2+ | Mn2+ [boundary] <=> Mn2+ [cytosol] | several | - | - | -
t_Formaldehyde | Formaldehyde [boundary] <=> Formaldehyde [cytosol] | several | - | - | -
t_Fumarate | Fumarate [boundary] <=> Fumarate [cytosol] | several | - | - | -
t_Adenine | Adenine [boundary] <=> Adenine [cytosol] | several | - | - | -
t_Nicotinamide | Nicotinamide [boundary] <=> Nicotinamide [cytosol] | several | - | - | -
t_4-Hydroxybenzoate | 4-Hydroxybenzoate [boundary] <=> 4-Hydroxybenzoate [cytosol] | several | - | - | -
t_Co2+ | Co2+ [boundary] <=> Co2+ [cytosol] | several | - | - | -
t_D-Glutamate | D-Glutamate [boundary] <=> D-Glutamate [cytosol] | several | - | - | -
t_Chorismate | Chorismate [boundary] <=> Chorismate [cytosol] | several | - | - | -
t_Folate | Folate [boundary] <=> Folate [cytosol] | several | - | - | -
t_N-Acetyl-D-mannosamine | N-Acetyl-D-mannosamine [boundary] <=> N-Acetyl-D-mannosamine [cytosol] | several | - | - | -
t_Siroheme | Siroheme [boundary] <=> Siroheme [cytosol] | several | - | - | -
t_Menaquinone 7 | Menaquinone 7 [boundary] <=> Menaquinone 7 [cytosol] | several | - | - | -
rxn13727: NADH dehydrogenase (menaquinone-7 & 4 protons) | NADH [cytosol] + 5 H+ [cytosol] + Menaquinone 7 [cytosol] => NAD [cytosol] + mql7 [cytosol] + 4 H+ [extracellularC] | several | 1.6.5.3 | - | -
rxn12665: NADH dehydrogenase (Menaquinone 7 & 2 protons) | NADH [cytosol] + 3 H+ [cytosol] + Menaquinone 7 [cytosol] => NAD [cytosol] + mql7 [cytosol] + 2 H+ [extracellularC] | several | - | - | -
t_2-Demethylmenaquinone 8 | 2-Demethylmenaquinone 8 [boundary] <=> 2-Demethylmenaquinone 8 [cytosol] | several | - | - | -
rxn08974: NADH dehydrogenase (demethylmenaquinone-8 & 3 protons) (periplasm) | NADH [cytosol] + 2-Demethylmenaquinone 8 [cytosol] + H+ [extracellularC] => NAD [cytosol] + 2-Demethylmenaquinol 8 [cytosol] | several | 1.6.5.3 | - | -
rxn10124: NADH dehydrogenase (demethylmenaquinone-8 & 2.8 protons) | NADH [cytosol] + 3.8 H+ [cytosol] + 2-Demethylmenaquinone 8 [cytosol] => NAD [cytosol] + 2-Demethylmenaquinol 8 [cytosol] + 2.8 H+ [extracellularC] | several | 1.6.5.3 | - | -
t_Menaquinone 8 | Menaquinone 8 [boundary] <=> Menaquinone 8 [cytosol] | several | - | - | -
rxn08973: NADH dehydrogenase (menaquinone-8 & 3 protons) (periplasm) | NADH [cytosol] + 4 H+ [cytosol] + Menaquinone 8 [cytosol] => NAD [cytosol] + Menaquinol 8 [cytosol] + 3 H+ [extracellularC] | several | 1.6.5.3 | - | -
rxn10123: NADH dehydrogenase (menaquinone-8 & 2 protons) | NADH [cytosol] + 3 H+ [cytosol] + Menaquinone 8 [cytosol] => NAD [cytosol] + Menaquinol 8 [cytosol] + 2 H+ [extracellularC] | several | 1.6.5.3 | - | -
t_Ubiquinone-8 | Ubiquinone-8 [boundary] <=> Ubiquinone-8 [cytosol] | several | - | - | -
t_2-Oxobutyrate | 2-Oxobutyrate [boundary] <=> 2-Oxobutyrate [cytosol] | several | - | - | -
t_Neu5Ac | Neu5Ac [boundary] <=> Neu5Ac [cytosol] | several | - | - | -
t_Glycerol-3-phosphate | Glycerol-3-phosphate [boundary] <=> Glycerol-3-phosphate [cytosol] | several | - | - | -
t_H+ | H+ [boundary] <=> H+ [cytosol] | several | - | - | -
t_Nicotinamide ribonucleotide | Nicotinamide ribonucleotide [boundary] <=> Nicotinamide ribonucleotide [cytosol] | several | - | - | -
t_PAN | PAN [boundary] <=> PAN [cytosol] | several | - | - | -
t_Pyridoxal phosphate | Pyridoxal phosphate [boundary] <=> Pyridoxal phosphate [cytosol] | several | - | - | -
t_Zn2+ | Zn2+ [boundary] <=> Zn2+ [cytosol] | several | - | - | -
t_1,2-Diacyl-sn-glycerol dioctadecanoyl | 1,2-Diacyl-sn-glycerol dioctadecanoyl [boundary] <=> 1,2-Diacyl-sn-glycerol dioctadecanoyl [cytosol] | several | - | - | -
t_meso-2,6-Diaminopimelate | meso-2,6-Diaminopimelate [boundary] <=> meso-2,6-Diaminopimelate [cytosol] | several | - | - | -
t_L-Serine | L-Serine [boundary] <=> L-Serine [cytosol] | several | - | - | -
t_D-Fructose | D-Fructose [boundary] <=> D-Fructose [cytosol] | several | - | - | -
t_D-Mannose | D-Mannose [boundary] <=> D-Mannose [cytosol] | several | - | - | -
t_L-Rhamnose | L-Rhamnose [boundary] <=> L-Rhamnose [cytosol] | several | - | - | -
t_beta D-Galactose | beta D-Galactose [boundary] <=> beta D-Galactose [cytosol] | several | - | - | -
t_L-Fucose | L-Fucose [boundary] <=> L-Fucose [cytosol] | several | - | - | -
t_Starch | Starch [boundary] <=> Starch [cytosol] | several | - | - | -
t_octanoate | octanoate [boundary] <=> octanoate [cytosol] | several | - | - | -
t_Melibiose | Melibiose [boundary] <=> Melibiose [cytosol] | several | - | - | -
t_Amylose | Amylose [boundary] <=> Amylose [cytosol] | several | - | - | -
t_Raffinose_Melitose | Melitose [boundary] <=> Melitose [cytosol] | several | - | - | -
t_Isovaleric_acid | Isovaleric acid [boundary] <=> Isovaleric acid [cytosol] | several | - | - | -
t_H2O2 | H2O2 [boundary] <=> H2O2 [cytosol] | several | - | - | -
rxn08972: NADH dehydrogenase (ubiquinone-8 & 3 protons) (periplasm) | NADH [cytosol] + 4 H+ [cytosol] + Ubiquinone-8 [cytosol] => NAD [cytosol] + Ubiquinol-8 [cytosol] + 3 H+ [extracellularC] | several | 1.6.5.3 | - | -
rxn06111: NADH:ubiquinone oxidoreductase | QH2 [cytosol] => Q [cytosol] + 2 H+ [extracellularC] | several | 1.6.5.3, 1.6.99.3 | - | -
rxn13726: NADH dehydrogenase (ubiquinone-8 & 4 protons) | NADH [cytosol] + 5 H+ [cytosol] + Ubiquinone-8 [cytosol] => NAD [cytosol] + Ubiquinol-8 [cytosol] + 4 H+ [extracellularC] | several | 1.6.5.3 | - | -
rxn13729: NADH dehydrogenase (methylmenaquinone-7 & 4 protons) | NADH [cytosol] + 5 H+ [cytosol] + methylmenaquinone 7 [cytosol] => NAD [cytosol] + methymenaquinol 7 [cytosol] + 4 H+ [extracellularC] | several | 1.6.5.3 | - | -
rxn10122: NADH dehydrogenase (ubiquinone-8 & 3.5 protons) | NADH [cytosol] + 4.5 H+ [cytosol] + Ubiquinone-8 [cytosol] => NAD [cytosol] + Ubiquinol-8 [cytosol] + 3.5 H+ [extracellularC] | several | 1.6.5.3 | - | -
t_Sulfite | Sulfite [boundary] <=> Sulfite [cytosol] | several | - | - | -